Organism: Homo sapiens

Components:
1. ZFPL1 (Zinc finger protein-like 1, UniProt O95159)
2. PITPNM3 (Membrane-associated phosphatidylinositol transfer protein 3, UniProt Q9BZ71)
3. OSBPL7 (Oxysterol-binding protein-related protein 7, UniProt Q9BZF2)
4. OSBPL6 (Oxysterol-binding protein-related protein 6, UniProt Q9BZF3)

hu.MAP: huMAP3_12915.1
Evidence: machine learning method evidence used in automatic assertion (ECO:0008004)

Complex: Predicted complex OSBPL6-OSBPL7-PITPNM3-ZFPL1
Complex Portal accession: CPX-10615